One subsystem of Gemmobacter-aquarius (paromita98/RECONSTRUCTION-OF-GENOME-SCALE-METABOLIC-MODEL), a genome-scale metabolic model of Paragemmobacter aquarius: 4 reactions and 1 gene.

1. L-proline:NAD+ 2-oxidoreductase, EC 1.5.1.49, 1.5.1.1
   2 H+ + NADH + 1-Pyrroline-2-carboxylate -> NAD + L-Proline  (cytosol)
   Genes: NZ_CP028919_1_230575_229589

2. L-proline:NADP+ 2-oxidoreductase, EC 1.5.1.49, 1.5.1.1
   2 H+ + NADPH + 1-Pyrroline-2-carboxylate -> NADP + L-Proline  (cytosol)
   Genes: NZ_CP028919_1_230575_229589

3. L-Pipecolate:NAD+ 2-oxidoreductase, EC 1.5.1.49, 1.5.1.1
   NAD + L-Pipecolate -> 2 H+ + NADH + delta1-Piperideine-2-carboxylate  (cytosol)
   Genes: NZ_CP028919_1_230575_229589

4. L-Pipecolate:NADP+ 2-oxidoreductase, EC 1.5.1.49, 1.5.1.1
   NADP + L-Pipecolate -> 2 H+ + NADPH + delta1-Piperideine-2-carboxylate  (cytosol)
   Genes: NZ_CP028919_1_230575_229589

Subsystem: L-proline biosynthesis IV